Heme O biosynthesis in Desulfotruncus arcticus DSM 17038

Class: Porphyrin-containing compound metabolism. Proteins placed by automatic annotation (unreviewed entries).

Sub-pathway: heme O from protoheme
Step 1 of 1: heme o synthase (EC 2.5.1.141). Genes: ctaB (SAMN05660649_04736, A0A1I2Z359)
  heme b + (2E,6E)-farnesyl diphosphate + H2O = Fe(II)-heme o + diphosphate [RHEA:28070]
